Predicted complex ATP5MJ-HIGD2A-KLK1
Organism: Homo sapiens
Complex Portal accession: CPX-21812

Components:
- KLK1 (Kallikrein-1, UniProt P06870)
- ATP5MJ (ATP synthase F(0) complex subunit j, mitochondrial, UniProt P56378)
- HIGD2A (HIG1 domain family member 2A, mitochondrial, UniProt Q9BW72)

hu.MAP: huMAP3_01796.1
Evidence: machine learning method evidence used in automatic assertion (ECO:0008004)